(R)-pantothenate biosynthesis in Brevundimonas basaltis

Class: Cofactor biosynthesis. Proteins placed by automatic annotation (unreviewed entries).

Sub-pathway: (R)-pantoate from 3-methyl-2-oxobutanoate
Step 1 of 2: 3-methyl-2-oxobutanoate hydroxymethyltransferase (EC 2.1.2.11). Genes: panB (HNQ67_000651, A0A7W8HWN3)
  (6R)-5,10-methylene-5,6,7,8-tetrahydrofolate + 3-methyl-2-oxobutanoate + H2O = 2-dehydropantoate + (6S)-5,6,7,8-tetrahydrofolate [RHEA:11824]

Sub-pathway: beta-alanine from L-aspartate
Step 1 of 1: aspartate 1-decarboxylase (EC 4.1.1.11). Genes: panD (HNQ67_002049, A0A7W8I0V2)
  L-aspartate + H(+) = beta-alanine + CO2 [RHEA:19497]

Sub-pathway: (R)-pantothenate from (R)-pantoate and beta-alanine
Step 1 of 1: pantoate--beta-alanine ligase (AMP-forming) (EC 6.3.2.1). Genes: panC (HNQ67_000240, A0A7W8MFM3)
  (R)-pantoate + beta-alanine + ATP = (R)-pantothenate + AMP + diphosphate + H(+) [RHEA:10912]
